Acetoin degradation in Streptomyces toyocaensis

Class: Ketone degradation. Proteins placed by automatic annotation (unreviewed entries).

Other members. Genes: BU52_05430 (A0A081XWE7)
